Chromatin organisation > DNA methylation > RNA-independent DNA methylation > chromatin remodeling factor (DDM1)
Malus domestica, MapMan bin assignment (PLAZA 5.0)

Identifier: 12.5.2.1
Parent bin: Chromatin organisation > DNA methylation > RNA-independent DNA methylation

Genes assigned to this bin (2):
- MD02G1149400
- MD15G1264100
